Pathway: Nicotinate and nicotinamide metabolism - Archaeoglobus veneficus
KEGG pathway ave00760
Organism: Archaeoglobus veneficus (Prokaryotes > Archaea > Methanobacteriota > Archaeoglobus)
Projected from a reference pathway through KEGG orthologs, so not all of it need apply to this organism.
Class: Metabolism > Metabolism of cofactors and vitamins

NAD biosynthesis, aspartate => quinolinate => NAD (module M00115, partly present):
Step 1: L-Aspartate => Iminoaspartate. L-Aspartate + NAD+ <=> Iminoaspartate + NADH + H+ (R07410, EC 1.4.1.21). Catalysed by aspartate dehydrogenase: Arcve_1622. Alternatively: L-Aspartate + NADP+ <=> Iminoaspartate + NADPH + H+ (R07407, EC 1.4.1.21). Catalysed by aspartate dehydrogenase: Arcve_1622.
Step 2: Iminoaspartate => Quinolinate. Quinolinate + 2 H2O + Orthophosphate <=> Iminoaspartate + Glycerone phosphate (R04292, EC 2.5.1.72). Catalysed by quinolinate synthase: Arcve_1621.
Step 3: Quinolinate => Nicotinate D-ribonucleotide. Nicotinate D-ribonucleotide + Diphosphate + CO2 <=> Quinolinate + 5-Phospho-alpha-D-ribose 1-diphosphate (R03348, EC 2.4.2.19). Catalysed by nicotinate-nucleotide pyrophosphorylase (carboxylating): Arcve_1623.
Step 4: Nicotinate D-ribonucleotide <=> Deamino-NAD+. ATP + Nicotinate D-ribonucleotide <=> Diphosphate + Deamino-NAD+ (R03005, EC 2.7.7.1). Catalysed by nicotinamide-nucleotide adenylyltransferase: Arcve_2003.
Step 5: Deamino-NAD+ => NAD+. ATP + Deamino-NAD+ + Ammonia <=> AMP + Diphosphate + NAD+ (R00189, EC 6.3.1.5). Catalysed by NAD+ synthase: Arcve_1383.

Further reactions:
- Nicotinate D-ribonucleotide <=> Nicotinate. Nicotinate D-ribonucleotide + Diphosphate + ADP + Orthophosphate <=> Nicotinate + 5-Phospho-alpha-D-ribose 1-diphosphate + ATP + H2O + H+ (R01724, EC 6.3.4.21). Catalysed by nicotinate phosphoribosyltransferase: Arcve_0752.
- Nicotinate D-ribonucleotide => Nicotinate D-ribonucleoside. Nicotinate D-ribonucleotide + H2O <=> Nicotinate D-ribonucleoside + Orthophosphate (R03346, EC 3.1.3.5). Catalysed by 5'/3'-nucleotidase: Arcve_1320.
- Nicotinamide => Nicotinate. Nicotinamide + H2O <=> Nicotinate + Ammonia (R01268, EC 3.5.1.19). Catalysed by nicotinamidase/pyrazinamidase: Arcve_0872.
- Nicotinamide D-ribonucleotide <=> NAD+. ATP + Nicotinamide D-ribonucleotide <=> Diphosphate + NAD+ (R00137, EC 2.7.7.1). Catalysed by nicotinamide-nucleotide adenylyltransferase: Arcve_2003.
- NAD+ => NADP+. ATP + NAD+ <=> ADP + NADP+ (R00104, EC 2.7.1.23). Catalysed by NAD+ kinase: Arcve_1210.
- NAD+ => Nicotinamide. NAD+ + Histone N6-acetyl-L-lysine + H2O <=> Nicotinamide + Histone-L-lysine + O-Acetyl-ADP-ribose + H+ (R10633, EC 2.3.1.286). Catalysed by NAD-dependent protein deacetylase/lipoamidase: Arcve_2084.
- NAD+ => Nicotinamide. NAD+ + Protein N6-acetyl-L-lysine + H2O <=> Nicotinamide + Protein lysine + O-Acetyl-ADP-ribose + H+ (R10634, EC 2.3.1.286). Catalysed by NAD-dependent protein deacetylase/lipoamidase: Arcve_2084.
- Nicotinamide D-ribonucleotide => Nicotinamide-beta-riboside. Nicotinamide D-ribonucleotide + H2O <=> Nicotinamide-beta-riboside + Orthophosphate (R02323, EC 3.1.3.5). Catalysed by 5'/3'-nucleotidase: Arcve_1320.
